Tetrahydrofolate biosynthesis in Paracoccus halophilus

Class: Cofactor biosynthesis. Proteins placed by automatic annotation (unreviewed entries).

Sub-pathway: 7,8-dihydrofolate from 2-amino-4-hydroxy-6-hydroxymethyl-7,8-dihydropteridine diphosphate and 4-aminobenzoate
Step 1 of 2: dihydropteroate synthase (EC 2.5.1.15). Genes: IT41_00890 (A0A099F8B1)
  (7,8-dihydropterin-6-yl)methyl diphosphate + 4-aminobenzoate = 7,8-dihydropteroate + diphosphate [RHEA:19949]
Step 2 of 2: tetrahydrofolate synthase (EC 6.3.2.17); dihydrofolate synthase (EC 6.3.2.12). Genes: IT41_09315 (A0A099F341)
  (6S)-5,6,7,8-tetrahydrofolyl-(gamma-L-Glu)(n) + L-glutamate + ATP = (6S)-5,6,7,8-tetrahydrofolyl-(gamma-L-Glu)(n+1) + ADP + phosphate + H(+) [RHEA:10580]
  7,8-dihydropteroate + L-glutamate + ATP = 7,8-dihydrofolate + ADP + phosphate + H(+) [RHEA:23584]
  10-formyltetrahydrofolyl-(gamma-L-Glu)(n) + L-glutamate + ATP = 10-formyltetrahydrofolyl-(gamma-L-Glu)(n+1) + ADP + phosphate + H(+) [RHEA:51904]
  (6R)-5,10-methylenetetrahydrofolyl-(gamma-L-Glu)(n) + L-glutamate + ATP = (6R)-5,10-methylenetetrahydrofolyl-(gamma-L-Glu)(n+1) + ADP + phosphate + H(+) [RHEA:51912]

Not placed at a step:
Other members. Genes: IT41_11645 (A0A099F0E4)
